MapMan bin: Cell cycle organisation > germline development > embryogenesis
Species: Aegilops tauschii
Database: MapMan bin assignment (PLAZA 5.0)
Identifier: 13.7.4
Parent bin: Cell cycle organisation > germline development
Child terms with annotated genes: Cell cycle organisation > germline development > embryogenesis > regulatory factor (GEX1) (2); Cell cycle organisation > germline development > embryogenesis > regulatory factor (GEX3) (1); Cell cycle organisation > germline development > embryogenesis > regulatory factor (GCD1) (1); Cell cycle organisation > germline development > embryogenesis > E3 ubiquitin protein ligase (RHF) (2)

Cell cycle organisation > germline development > embryogenesis > regulatory factor (GEX1) (2):
AET2Gv20237500, AET5Gv20513500

Cell cycle organisation > germline development > embryogenesis > regulatory factor (GEX3) (1):
AET3Gv20533300

Cell cycle organisation > germline development > embryogenesis > regulatory factor (GCD1) (1):
- AET3Gv20751800

Cell cycle organisation > germline development > embryogenesis > E3 ubiquitin protein ligase (RHF) (2):
AET4Gv20365000, AET2Gv20560400
